Organism: Secale cereale
Source: MapMan bin assignment (PLAZA 5.0)

Genes assigned to this bin (1):
- GWHGASIY026229

MapMan bin: Chromatin organisation > nucleosome remodeling > ISWI chromatin remodeling complexes > ISWI-CRA complex > component ARID5
Identifier: 12.4.2.3.2
Parent bin: Chromatin organisation > nucleosome remodeling > ISWI chromatin remodeling complexes > ISWI-CRA complex
